cyanate degradation

Organism: Oryza glaberrima
Source: OglaberrimaCyc enzyme list, placed on PMN pathways by enzyme name (computationally predicted pathway/genome database)

Steps:
1. carbamate + 2 H+ => CO2 + ammonium (EC 4.2.1.104; RXN0-5222; spontaneous)
   follows step 3
2. CO2 + H2O <=> hydrogen carbonate + H+ (EC 4.2.1.1; RXN0-5224)
   enzyme: carbonic anhydrase, encoded by ORGLA06G0257800, ORGLA04G0089000, ORGLA12G0031000, ORGLA11G0031600, ORGLA11G0031700, ORGLA09G0095800, ORGLA09G0095900, ORGLA08G0155100, ORGLA08G0155400, ORGLA08G0131700, ORGLA08G0131800, ORGLA02G0164800, ORGLA06G0172000, ORGLA01G0194300, ORGLA01G0194400, ORGLA01G0194500
3. cyanate + hydrogen carbonate + H+ => carbamate + CO2 (EC 4.2.1.104; R524-RXN)
   enzyme: cyanase, encoded by ORGLA10G0114800

Genes (17): ORGLA06G0257800, ORGLA04G0089000, ORGLA12G0031000, ORGLA11G0031600, ORGLA11G0031700, ORGLA09G0095800, ORGLA09G0095900, ORGLA08G0155100, ORGLA08G0155400, ORGLA08G0131700, ORGLA08G0131800, ORGLA02G0164800, ORGLA06G0172000, ORGLA01G0194300, ORGLA01G0194400, ORGLA01G0194500, ORGLA10G0114800

Identifier: CYANCAT-PWY
Synonyms: cyanate catabolism
Pathway class: Detoxification; Nitrogen Compound Metabolism
Evidence in the reference record: experimental

Summary (from the reference record of this pathway):
General background: The catabolic activities involved in the degradation of cyanate in plants correspond to the outlined pathway in microorganisms [PMID 12232176]. The first enzyme, catalyzing the hydratation of cyanate to form the intermediate carbamate and final products ammonia and carbon dioxide (former EC 4.3.99.1 has been changed to the present EC 4.2.1.104) has not yet been identified in Arabidopsis. The second step catalyzed by carbonic anhydrase (syn. carbonate dehydratase - EC 4.2.1.1) comprises the reversible hydration of CO2 to bicarbonate, a reaction underlying many diverse physiological processes [PMID 8673298]. About the pathway: Carbonic anhydrases (CA's) in plants are divided into three groups, α-CA, β-CA and γ-CA. Carbon anhydrases are zinc metalloenzymes representing one of the most abundant soluble proteins in leaves of higher plants. Although identified in the three domains of life: archaea, bacteria and plants, underlining their vital metabolic importance, none of the carbonic anhydrases have been characterized in plants on a biochemical basis. However, their various functions exceeding the mere detoxification of cyanate has been the late focus in research elucidating the catalytic function [PMID 12147257] and role of CA's in plant metabolism. To date eight α-CAs, six β-CAs [PMID 17407539] and three γ-CAs (plus two γ-CA like proteins) [PMID 15604675] [PMID 16407270] have been identified in Arabidopsis thaliana. The familie of β-CA, restricted to plants and other eucaryotes [PMID 8673298] has been found to be involved in maintaining the supply of CO2 for Rubisco in the chloroplast [PMID 1463847] [PMID 8029363] or as a cytosolic enzyme catalyzing bicarbonate synthesis to feed the PEP carboxylase [PMID 7520589]. Β-carbonic anhydrases are targeted toward chloroplast (βCA1, βCA5), cytosol (β-CA2, β-CA3), plasma membrane (β-CA4) and mitochondria (β-CA6). This targeting and specific induced expression of those genes indicates that β-CA's play particular roles in the various compartments, tissues and organs of plants [PMID 17407539]. The γ-CA's, including the γ-CA like proteins have been demonstrated to be part of the complex of mitochondrial complex I [PMID 15821992] forming one out of three subcomplexes, i.e. the spherical extra matrix domain [PMID 16407270].
